Reactions with no subsystem in Herpetosiphon aurantiacus (strain ATCC 23779 / DSM 785) (part 2 of 6)
Subsystem of Path2Models BMID000000140310, a genome-scale metabolic model of Herpetosiphon aurantiacus (strain ATCC 23779 / DSM 785). It holds 763 reactions and 608 genes.

122. MNXR36914_i, EC 3.2.2.23
   DNA + 2,6-diamino-5-formamido-4-hydroxypyrimidine <-> a DNA containing ring-opened 7-methylguanine + H2O  (intracellular)
   Genes: MetaCyc_GHYA_1216_MONOMER

123. MNXR61938_i, EC 6.5.1.2
   DNA + NAD(+) + (deoxynucleotides)(m) <-> AMP + beta-nicotinamide D-ribonucleotide + (deoxynucleotides)(m)  (intracellular)
   Genes: MetaCyc_GHYA_823_MONOMER

124. MNXR21418_i, EC 2.7.7.80
   a carboxy-adenylated small subunit of molybdopterin synthase + diphosphate(3-) <-> a small subunit of molybdopterin synthase + ATP  (intracellular)

125. MNXR63502_i, EC 2.7.7.75
   H(+) + ATP + molybdopterin(3-) <-> diphosphate(3-) + adenylyl-molybdopterin  (intracellular)
   Genes: MetaCyc_GHYA_390_MONOMER

126. adenylyl-molybdopterin:molybdate molybdate transferase (AMP-forming), EC 2.10.1.1
   H(+) + molybdic acid + adenylyl-molybdopterin <-> 3 H(+) + AMP + H2O + MoO2-molybdopterin cofactor  (intracellular)
   Genes: MetaCyc_GHYA_390_MONOMER

127. MNXR63935_i, EC 2.5.1.75
   Dimethylallyl diphosphate + polynucleotide <-> diphosphate(3-) + a tRNA containing N6-dimethylallyladenosine  (intracellular)
   Genes: MetaCyc_GHYA_4312_MONOMER

128. MNXR20784_i, EC 6.3.4.5
   H(+) + canavaninosuccinate + diphosphate(3-) + AMP <-> O-ureidohomoserine + ATP + L-aspartate(1-)  (intracellular)
   Genes: MetaCyc_GHYA_4186_MONOMER

129. MNXR23556_i, EC 2.1.3.-
   carbamoyl phosphate(2-) + L-canaline <-> O-ureidohomoserine + phosphate  (intracellular)
   Genes: MetaCyc_GHYA_4183_MONOMER

130. MNXR62985_i, EC 6.3.2.29
   ATP + L-aspartate(1-) + cyanophycin primer <-> ADP + phosphate + cyanophycin primer-L-aspartate  (intracellular)
   Genes: MetaCyc_GHYA_626_MONOMER

131. MNXR62986_i, EC 6.3.2.30
   ATP + L-argininium(1+) + cyanophycin primer-L-aspartate <-> ADP + cyanophycin macromolecule + phosphate  (intracellular)
   Genes: MetaCyc_GHYA_626_MONOMER

132. MNXR61844_i, EC 6.3.2.30
   ADP + cyanophycin macromolecule + phosphate <-> [cyanophycin]-L-aspartate + ATP + L-argininium(1+)  (intracellular)
   Genes: MetaCyc_GHYA_626_MONOMER

133. MNXR61843_i, EC 6.3.2.29
   ATP + L-aspartate(1-) + cyanophycin macromolecule <-> [cyanophycin]-L-aspartate + ADP + phosphate  (intracellular)
   Genes: MetaCyc_GHYA_626_MONOMER

134. MNXR9564_i, EC 1.14.11.34
   H(+) + N(omega)-hydroxyarginine + CO(2) + succinate(2-) <-> 2-oxoglutarate + dioxygen + L-argininium(1+)  (intracellular)

135. 2-oxoglutarate:oxygen oxidoreductase (decarboxylating, ethylene-forming), EC 1.13.12.19
   2 H(+) + 2-oxoglutarate + dioxygen <-> 3 CO(2) + H2O + ethene  (intracellular)

136. MNXR24531_i, EC 2.3.1.41
   CoA + CO(2) + a 3-oxo-behenoyl-[acp] <-> icosanoyl-CoA(4-) + a malonyl-[acp]  (intracellular)
   Genes: MetaCyc_GHYA_21_MONOMER or MetaCyc_GHYA_880_MONOMER or MetaCyc_GHYA_1611_MONOMER or MetaCyc_GHYA_1889_MONOMER or MetaCyc_GHYA_1902_MONOMER or MetaCyc_GHYA_2398_MONOMER or MetaCyc_GHYA_2440_MONOMER or MetaCyc_GHYA_2444_MONOMER or MetaCyc_GHYA_4001_MONOMER or MetaCyc_GHYA_4002_MONOMER or MetaCyc_GHYA_4003_MONOMER or MetaCyc_GHYA_4004_MONOMER or MetaCyc_GHYA_4005_MONOMER or MetaCyc_GHYA_4006_MONOMER or MetaCyc_GHYA_4007_MONOMER or MetaCyc_GHYA_4008_MONOMER or MetaCyc_GHYA_4009_MONOMER or MetaCyc_GHYA_4972_MONOMER or MetaCyc_GHYA_375_MONOMER or MetaCyc_GHYA_756_MONOMER

137. MNXR37882_i, EC 2.3.1.41
   CO(2) + a 3-oxo-decanoyl-[acp] + holo-[acyl-carrier protein] <-> an octanoyl-[acp] + a malonyl-[acp]  (intracellular)
   Genes: MetaCyc_GHYA_375_MONOMER or MetaCyc_GHYA_756_MONOMER

138. MNXR63794_i, EC 2.3.1.41
   H(+) + an octanoyl-[acp] + malonyl-CoA <-> CoA + CO(2) + a 3-oxo-decanoyl-[acp]  (intracellular)
   Genes: MetaCyc_GHYA_880_MONOMER or MetaCyc_GHYA_1611_MONOMER or MetaCyc_GHYA_1889_MONOMER or MetaCyc_GHYA_1902_MONOMER or MetaCyc_GHYA_2398_MONOMER or MetaCyc_GHYA_2440_MONOMER or MetaCyc_GHYA_2444_MONOMER or MetaCyc_GHYA_4001_MONOMER or MetaCyc_GHYA_4002_MONOMER or MetaCyc_GHYA_4003_MONOMER or MetaCyc_GHYA_4004_MONOMER or MetaCyc_GHYA_4005_MONOMER or MetaCyc_GHYA_4006_MONOMER or MetaCyc_GHYA_4007_MONOMER or MetaCyc_GHYA_4008_MONOMER or MetaCyc_GHYA_4009_MONOMER or MetaCyc_GHYA_4972_MONOMER or MetaCyc_GHYA_375_MONOMER or MetaCyc_GHYA_756_MONOMER

139. MNXR23871_i, EC 1.1.1.100
   H(+) + NADPH + a 3-oxo-decanoyl-[acp] <-> NADP(+) + an (R)-3-hydroxydecanoyl-[acp]  (intracellular)
   Genes: MetaCyc_GHYA_760_MONOMER

140. MNXR20342_i, EC 4.2.1.59
   H2O + a trans-Δ2-decenoyl-[acp] <-> an (R)-3-hydroxydecanoyl-[acp]  (intracellular)

141. MNXR63690_i, EC 1.3.1.84
   H(+) + NADPH + acryloyl-CoA(4-) <-> NADP(+) + propanoyl-CoA  (intracellular)
   Genes: MetaCyc_GHYA_341_MONOMER

142. MNXR62675_i, EC 1.2.1.-
   H(+) + NADH(2-) + propanoyl-CoA <-> CoA + NAD(+) + propanal  (intracellular)

143. (1R,2S)-1-hydroxybutane-1,2,4-tricarboxylate:NAD+ oxidoreductase (decarboxylating), EC 1.1.1.155, 1.1.1.87
   H(+) + NADH(2-) + oxalo-glutarate <-> NAD(+) + (1R,2S)-homoisocitrate  (intracellular)
   Genes: Haur_3304

144. (R)-2-hydroxybutane-1,2,4-tricarboxylate hydro-lyase [(1R,2S)-1-hydroxybutane-1,2,4-tricarboxylate-forming], EC 4.2.1.114
   (1R,2S)-homoisocitrate <-> (2R)-homocitrate  (intracellular)
   Genes: Haur_3302 or Haur_3303

145. MNXR21503_i
   H(+) + NADH(2-) + 3-dehydrocholate <-> isocholate + NAD(+)  (intracellular)
   Genes: MetaCyc_GHYA_4756_MONOMER

146. MNXR22908_i, EC 1.1.1.1
   H(+) + NADH(2-) + 2-methylbutanal <-> 2-methylbutan-1-ol + NAD(+)  (intracellular)
   Genes: MetaCyc_GHYA_341_MONOMER or MetaCyc_GHYA_726_MONOMER or MetaCyc_GHYA_1525_MONOMER or MetaCyc_GHYA_1526_MONOMER or MetaCyc_GHYA_1553_MONOMER or MetaCyc_GHYA_1753_MONOMER or MetaCyc_GHYA_2911_MONOMER or MetaCyc_GHYA_2983_MONOMER or MetaCyc_GHYA_3936_MONOMER or MetaCyc_GHYA_3947_MONOMER

147. acetyl-CoA:acetoin O-acetyltransferase, EC 2.3.1.190
   H(+) + NADH(2-) + acetyl-CoA(4-) + acetaldehyde <-> CoA + acetoin + NAD(+)  (intracellular)

148. MNXR21032_i, EC 1.1.1.1
   H(+) + NADH(2-) + (5-hydroxyindol-3-yl)acetaldehyde <-> NAD(+) + 5-hydroxytryptophol  (intracellular)
   Genes: MetaCyc_GHYA_341_MONOMER or MetaCyc_GHYA_726_MONOMER or MetaCyc_GHYA_1525_MONOMER or MetaCyc_GHYA_1526_MONOMER or MetaCyc_GHYA_1553_MONOMER or MetaCyc_GHYA_1753_MONOMER or MetaCyc_GHYA_2911_MONOMER or MetaCyc_GHYA_2983_MONOMER or MetaCyc_GHYA_3936_MONOMER or MetaCyc_GHYA_3947_MONOMER

149. NADH:acceptor oxidoreductase, EC 1.6.99.3, 1.6.99.5
   H(+) + NADH(2-) + an oxidized electron acceptor <-> AH2 + NAD(+)  (intracellular)
   Genes: MetaCyc_GHYA_3115_MONOMER or MetaCyc_GHYA_3119_MONOMER or MetaCyc_GHYA_3251_MONOMER or MetaCyc_GHYA_3112_MONOMER or MetaCyc_GHYA_3114_MONOMER or MetaCyc_GHYA_3116_MONOMER or MetaCyc_GHYA_3120_MONOMER or MetaCyc_GHYA_3247_MONOMER or MetaCyc_GHYA_3248_MONOMER or MetaCyc_GHYA_5044_MONOMER or MetaCyc_GHYA_5046_MONOMER or MetaCyc_GHYA_5048_MONOMER or MetaCyc_GHYA_5051_MONOMER or MetaCyc_GHYA_5052_MONOMER or MetaCyc_GHYA_5053_MONOMER or MetaCyc_GHYA_5054_MONOMER or MetaCyc_GHYA_4883_MONOMER

150. succinate:acceptor oxidoreductase, EC 1.3.99.1
   AH2 + fumarate(2-) <-> succinate(2-) + an oxidized electron acceptor  (intracellular)
   Genes: Haur_1732 or Haur_1733 or Haur_1734 or Haur_3453 or Haur_3783 or Haur_3784 or Haur_3785 or Haur_3786 or MetaCyc_GHYA_1759_MONOMER or MetaCyc_GHYA_1761_MONOMER or MetaCyc_GHYA_1760_MONOMER or MetaCyc_GHYA_3490_MONOMER or MetaCyc_GHYA_3827_MONOMER or MetaCyc_GHYA_3828_MONOMER

151. (R)-2-hydroxy-acid:acceptor 2-oxidoreductase, EC 1.1.99.6
   pyruvate + AH2 <-> (R)-lactate + an oxidized electron acceptor  (intracellular)
   Genes: MetaCyc_GHYA_2054_MONOMER

152. MNXR62055_i, EC 1.14.-.-
   H2O + 3-demethylubiquinol-8 + an oxidized electron acceptor <-> 5-methoxy-2-methyl-3-octaprenylhydroquinone + AH2 + dioxygen  (intracellular)

153. MNXR36762_i, EC 2.1.1.201
   H(+) + 5-methoxy-2-methyl-3-octaprenylhydroquinone + S-adenosyl-L-homocysteine <-> S-adenosyl-L-methionine + 6-methoxy-2-octaprenylhydroquinone  (intracellular)
   Genes: MetaCyc_GHYA_4383_MONOMER

154. MNXR36761_i, EC 1.14.13.-
   H2O + NADP(+) + 6-methoxy-2-octaprenylhydroquinone <-> H(+) + 2-methoxy-6-(all-trans-octaprenyl)phenol + dioxygen + NADPH  (intracellular)

155. superoxide:superoxide oxidoreductase, EC 1.15.1.1
   2 H(+) + 2 superoxide <-> hydrogen peroxide + dioxygen  (intracellular)
   Genes: MetaCyc_GHYA_716_MONOMER or MetaCyc_GHYA_2322_MONOMER

156. MNXR62772_i, EC 1.14.14.1
   D-mannopyranose + H2O + an oxidized flavoprotein <-> a reduced flavoprotein + 1,5-anhydro-D-mannitol + dioxygen  (intracellular)
   Genes: MetaCyc_GHYA_2044_MONOMER

157. MNXR24689_i, EC 1.14.14.1
   (S)-nicotine + a reduced flavoprotein <-> nicotine-Δ1'5'-iminium ion + an oxidized flavoprotein  (intracellular)
   Genes: MetaCyc_GHYA_2044_MONOMER

158. MNXR64130_i, EC 1.14.14.1
   hydroxybupropion + H2O + an oxidized flavoprotein <-> a reduced flavoprotein + dioxygen + bupropion  (intracellular)
   Genes: MetaCyc_GHYA_2044_MONOMER

159. MNXR24636_i, EC 1.14.14.1
   H2O + an oxidized flavoprotein + 2'-hydroxynicotine <-> (S)-nicotine + a reduced flavoprotein + dioxygen  (intracellular)
   Genes: MetaCyc_GHYA_2044_MONOMER

160. MNXR64120_i, EC 1.14.14.1
   H2O + an oxidized flavoprotein + trans-3-hydroxycotinine <-> a reduced flavoprotein + dioxygen + (-)-cotinine  (intracellular)
   Genes: MetaCyc_GHYA_2044_MONOMER

161. MNXR21195_i, EC 1.14.14.1
   H2O + an oxidized flavoprotein + formaldehyde + N-acetylserotonin <-> melatonin + a reduced flavoprotein + dioxygen  (intracellular)
   Genes: MetaCyc_GHYA_2044_MONOMER

162. MNXR64127_i, EC 1.14.14.1
   N'-hydroxymethyl-norcotinine + H2O + an oxidized flavoprotein <-> a reduced flavoprotein + dioxygen + (-)-cotinine  (intracellular)
   Genes: MetaCyc_GHYA_2044_MONOMER

163. MNXR23379_i, EC 1.14.14.1
   hydroxyacetone + H2O + an oxidized flavoprotein <-> a reduced flavoprotein + acetone + dioxygen  (intracellular)
   Genes: MetaCyc_GHYA_2044_MONOMER

164. MNXR23496_i, EC 1.14.14.1
   H2O + an oxidized flavoprotein + 3,4-dihydroxybenzaldehyde <-> a reduced flavoprotein + dioxygen + 4-hydroxybenzaldehyde  (intracellular)
   Genes: MetaCyc_GHYA_2044_MONOMER

165. MNXR64122_i, EC 1.14.14.1
   5'-hydroxycotinine + H2O + an oxidized flavoprotein <-> a reduced flavoprotein + dioxygen + (-)-cotinine  (intracellular)
   Genes: MetaCyc_GHYA_2044_MONOMER

166. alkane,reduced-flavoprotein:oxygen oxidoreductase (RH-hydroxylating), EC 1.14.14.1
   H2O + an oxidized flavoprotein + a primary alcohol <-> a reduced flavoprotein + A + dioxygen  (intracellular)
   Genes: MetaCyc_GHYA_5319_MONOMER or MetaCyc_GHYA_987_MONOMER or MetaCyc_GHYA_1995_MONOMER or MetaCyc_GHYA_2044_MONOMER or MetaCyc_GHYA_2255_MONOMER or MetaCyc_GHYA_2299_MONOMER or MetaCyc_GHYA_2352_MONOMER or MetaCyc_GHYA_2550_MONOMER or MetaCyc_GHYA_2922_MONOMER or MetaCyc_GHYA_3104_MONOMER or MetaCyc_GHYA_3738_MONOMER or MetaCyc_GHYA_4165_MONOMER or MetaCyc_GHYA_4223_MONOMER

167. MNXR62547_i, EC 3.2.1.22
   A + alpha-D-galactose <-> H2O + alpha-D-galactoside  (intracellular)
   Genes: MetaCyc_GHYA_3934_MONOMER

168. MNXR61703_i, EC 3.2.1.25
   H2O + beta-D-mannoside <-> beta-D-mannose + A  (intracellular)
   Genes: MetaCyc_GHYA_898_MONOMER

169. L-phenylalanine,tetrahydrobiopterin:oxygen oxidoreductase(4-hydroxylating), EC 1.14.16.1
   5,6,7,8-tetrahydrobiopterin + dioxygen + L-phenylalanine <-> 4a-hydroxytetrahydrobiopterin + L-tyrosine zwitterion  (intracellular)

170. MNXR37718_i, EC 4.2.1.96
   4a-hydroxytetrahydrobiopterin <-> H2O + 7,8-dihydrobiopterin  (intracellular)
   Genes: MetaCyc_GHYA_2276_MONOMER

171. MNXR37719_i, EC 1.5.1.-
   5,6,7,8-tetrahydrobiopterin + NAD(+) <-> H(+) + NADH(2-) + 7,8-dihydrobiopterin  (intracellular)

172. RXN66-479
   phytenal: C20H38O + NAD(+) + H2O <-> phytenate: C20H37O2 + NADH(2-) + 2 H(+)  (intracellular)

173. MNXR61473_i, EC 1.8.1.4
   H(+) + NADH(2-) + a [lipoyl-carrier protein] N6-lipoyl-L-lysine <-> a [lipoyl-carrier protein] N6-dihydrolipoyl-L-lysine + NAD(+)  (intracellular)
   Genes: MetaCyc_GHYA_4568_MONOMER

174. MNXR24110_i, EC 1.8.1.4
   H(+) + NADH(2-) + a [pyruvate dehydrogenase E2 protein] N6-lipoyl-L-lysine <-> a [pyruvate dehydrogenase E2 protein] N6-dihydrolipoyl-L-lysine + NAD(+)  (intracellular)

175. MNXR24111_i, EC 2.3.1.12
   CoA + a [pyruvate dehydrogenase E2 protein] N6-S-acetyldihydrolipoyl-L-lysine <-> a [pyruvate dehydrogenase E2 protein] N6-dihydrolipoyl-L-lysine + acetyl-CoA(4-)  (intracellular)

176. MNXR63875_i, EC 6.4.1.2
   a biotinylated [BCCP dimer] + malonyl-CoA <-> a carboxylated-biotinylated [BCCP dimer] + acetyl-CoA(4-)  (intracellular)
   Genes: MetaCyc_GHYA_3575_MONOMER

177. MNXR62627_i, EC 2.3.1.16
   CoA + 3-oxohexanoyl-CoA <-> acetyl-CoA(4-) + butanoyl-CoA  (intracellular)
   Genes: MetaCyc_GHYA_4442_MONOMER or MetaCyc_GHYA_4447_MONOMER

178. MNXR22325_i, EC 2.3.1.16
   CoA + 3,22-dioxochol-4-en-24-oyl-CoA <-> acetyl-CoA(4-) + 3-oxo-23,24-bisnorchol-4-en-22-oyl-CoA  (intracellular)
   Genes: MetaCyc_GHYA_4442_MONOMER or MetaCyc_GHYA_4447_MONOMER

179. MNXR62678_i, EC 1.3.99.-
   3-oxo-23,24-bisnorchol-4-en-22-oyl-CoA + an oxidized electron acceptor <-> 3-oxo-23,24-bisnorchol-4,17(20)-dien-22-oyl-CoA + AH2  (intracellular)

180. MNXR22339_i, EC 4.2.1.-
   3-oxo-23,24-bisnorchol-4,17(20)-dien-22-oyl-CoA + H2O <-> 3-oxo-23,24-bisnorchol-4-en-17-ol-22-oyl-CoA  (intracellular)

181. MNXR62679_i, EC 2.3.1.-
   androstenedione + propanoyl-CoA <-> 3-oxo-23,24-bisnorchol-4-en-17-ol-22-oyl-CoA  (intracellular)

182. MNXR62673_i, EC 1.3.99.-
   3-oxochol-4-en-24-oyl-CoA + an oxidized electron acceptor <-> 3-oxochol-4,22-dien-24-oyl-CoA + AH2  (intracellular)

183. MNXR22323_i, EC 4.2.1.-
   3-oxochol-4,22-dien-24-oyl-CoA + H2O <-> 22-hydroxy-3-oxochol-4-en-24-oyl-CoA  (intracellular)

184. MNXR22324_i, EC 1.1.1.35
   H(+) + NADH(2-) + 3,22-dioxochol-4-en-24-oyl-CoA <-> NAD(+) + 22-hydroxy-3-oxochol-4-en-24-oyl-CoA  (intracellular)

185. MNXR22918_i, EC 1.8.1.4
   H(+) + NADH(2-) + an [apo BCAA dehydrogenase E2 protein] N6-lipoyl-L-lysine <-> an [apo BCAA dehydrogenase E2 protein] N6-dihydrolipoyl-L-lysine + NAD(+)  (intracellular)

186. MNXR19382_i, EC 2.3.1.168
   isobutyryl-CoA + an [apo BCAA dehydrogenase E2 protein] N6-dihydrolipoyl-L-lysine <-> an [apo BCAA dehydrogenase E2 protein] N6-S-[2-methylpropanoyl]dihydrolipoyl-L-lysine + CoA  (intracellular)

187. MNXR61463_i, EC 1.2.4.4
   H(+) + 3-methyl-2-oxobutanoate + an [apo BCAA dehydrogenase E2 protein] N6-lipoyl-L-lysine <-> an [apo BCAA dehydrogenase E2 protein] N6-S-[2-methylpropanoyl]dihydrolipoyl-L-lysine + CO(2)  (intracellular)
   Genes: MetaCyc_GHYA_2619_MONOMER

188. MNXR37883_i, EC 2.3.1.41
   CO(2) + a 3-oxo-dodecanoyl-[acp] + holo-[acyl-carrier protein] <-> a decanoyl-[acp] + a malonyl-[acp]  (intracellular)
   Genes: MetaCyc_GHYA_375_MONOMER or MetaCyc_GHYA_756_MONOMER

189. MNXR63795_i, EC 2.3.1.41
   H(+) + a decanoyl-[acp] + malonyl-CoA <-> CoA + CO(2) + a 3-oxo-dodecanoyl-[acp]  (intracellular)
   Genes: MetaCyc_GHYA_880_MONOMER or MetaCyc_GHYA_1611_MONOMER or MetaCyc_GHYA_1889_MONOMER or MetaCyc_GHYA_1902_MONOMER or MetaCyc_GHYA_2398_MONOMER or MetaCyc_GHYA_2440_MONOMER or MetaCyc_GHYA_2444_MONOMER or MetaCyc_GHYA_4001_MONOMER or MetaCyc_GHYA_4002_MONOMER or MetaCyc_GHYA_4003_MONOMER or MetaCyc_GHYA_4004_MONOMER or MetaCyc_GHYA_4005_MONOMER or MetaCyc_GHYA_4006_MONOMER or MetaCyc_GHYA_4007_MONOMER or MetaCyc_GHYA_4008_MONOMER or MetaCyc_GHYA_4009_MONOMER or MetaCyc_GHYA_4972_MONOMER or MetaCyc_GHYA_375_MONOMER or MetaCyc_GHYA_756_MONOMER

190. MNXR23874_i, EC 1.1.1.100
   H(+) + NADPH + a 3-oxo-dodecanoyl-[acp] <-> a (R)-3-hydroxydodecanoyl-[acp] + NADP(+)  (intracellular)
   Genes: MetaCyc_GHYA_760_MONOMER

191. MNXR23875_i, EC 4.2.1.59
   H2O + a trans dodec-2-enoyl-[acp] <-> a (R)-3-hydroxydodecanoyl-[acp]  (intracellular)

192. MNXR63651_i, EC 1.2.1.75
   H(+) + NADPH + malonyl-CoA <-> CoA + 3-oxopropanoate + NADP(+)  (intracellular)
   Genes: MetaCyc_GHYA_4243_MONOMER

193. reduced-riboflavin:NADP+ oxidoreductase, EC 1.5.1.30, 1.5.1.41
   2 H(+) + riboflavin + NADPH <-> H(+) + reduced riboflavin + NADP(+)  (intracellular)
   Genes: MetaCyc_GHYA_1692_MONOMER or MetaCyc_GHYA_2821_MONOMER

194. MNXR24132_i, EC 1.3.1.10
   H(+) + a trans-Δ3-cis-Δ5-dodecenoyl-[acp] + NADPH <-> a cis-Δ5-dodecenoyl-[acp] + NADP(+)  (intracellular)

195. MNXR37315_i, EC 2.3.1.41
   a 3-oxo-cis-Δ7-tetradecenoyl-[acp] + CO(2) + holo-[acyl-carrier protein] <-> a cis-Δ5-dodecenoyl-[acp] + a malonyl-[acp]  (intracellular)
   Genes: MetaCyc_GHYA_880_MONOMER or MetaCyc_GHYA_1611_MONOMER or MetaCyc_GHYA_1889_MONOMER or MetaCyc_GHYA_1902_MONOMER or MetaCyc_GHYA_2398_MONOMER or MetaCyc_GHYA_2440_MONOMER or MetaCyc_GHYA_2444_MONOMER or MetaCyc_GHYA_4001_MONOMER or MetaCyc_GHYA_4002_MONOMER or MetaCyc_GHYA_4003_MONOMER or MetaCyc_GHYA_4004_MONOMER or MetaCyc_GHYA_4005_MONOMER or MetaCyc_GHYA_4006_MONOMER or MetaCyc_GHYA_4007_MONOMER or MetaCyc_GHYA_4008_MONOMER or MetaCyc_GHYA_4009_MONOMER or MetaCyc_GHYA_4972_MONOMER or MetaCyc_GHYA_375_MONOMER or MetaCyc_GHYA_756_MONOMER

196. MNXR64018_i, EC 2.3.1.41
   a cis-delta19-C38:1-[acp] + a malonyl-[acp] <-> a cis-delta21-3-oxo-C40:1-[acp] + CO(2) + holo-[acyl-carrier protein]  (intracellular)
   Genes: MetaCyc_GHYA_375_MONOMER or MetaCyc_GHYA_756_MONOMER

197. MNXR64043_i, EC 1.1.1.100
   H(+) + a cis-delta21-3-oxo-C40:1-[acp] + NADPH <-> a cis-delta21-3-hydroxyC40:1-[acp] + NADP(+)  (intracellular)
   Genes: MetaCyc_GHYA_760_MONOMER

198. MNXR64075_i, EC 1.1.1.100
   H(+) + a cis,cis-delta11,23-3-oxo-C42:2-[acp] + NADPH <-> a cis,cis-delta11,23-3-hydroxyC42:2-[acp] + NADP(+)  (intracellular)
   Genes: MetaCyc_GHYA_760_MONOMER

199. MNXR64058_i, EC 1.1.1.100
   H(+) + a cis,cis-delta5,17-3-oxo-C36:2-[acp] + NADPH <-> a cis,cis-delta5,17-3-hydroxyC36:2[acp] + NADP(+)  (intracellular)
   Genes: MetaCyc_GHYA_760_MONOMER

200. MNXR64025_i, EC 1.1.1.100
   H(+) + a cis,cis-delta17,35-3-oxo-C54:2-[acp] + NADPH <-> a cis,cis-delta17,35-3-hydroxyC54:2-[acp] + NADP(+)  (intracellular)
   Genes: MetaCyc_GHYA_760_MONOMER

201. MNXR64037_i, EC 1.1.1.100
   H(+) + a cis,cis-delta9,21-3-oxo-C40:2-[acp] + NADPH <-> a cis,cis-delta9,21-3-hydroxyC40:2-[acp] + NADP(+)  (intracellular)
   Genes: MetaCyc_GHYA_760_MONOMER

202. MNXR23868_i, EC 1.1.1.100
   H(+) + NADPH + a 3-oxo-octanoyl-[acp] <-> a (R)-3-hydroxyoctanoyl-[acp] + NADP(+)  (intracellular)
   Genes: MetaCyc_GHYA_760_MONOMER

203. MNXR20007_i, EC 4.2.1.59
   H2O + a trans oct-2-enoyl-[acp] <-> a (R)-3-hydroxyoctanoyl-[acp]  (intracellular)

204. MNXR24442_i, EC 1.1.1.100
   NADPH + a 3-oxo-behenoyl-[acp] <-> NADP(+) + a (R)-3-hydroxybehenoyl-[acp]  (intracellular)
   Genes: MetaCyc_GHYA_760_MONOMER

205. MNXR24505_i, EC 4.2.1.-
   H2O + a trans-docos-2-enoyl-[acp] <-> a (R)-3-hydroxybehenoyl-[acp]  (intracellular)

206. MNXR64011_i, EC 1.1.1.100
   H(+) + a cis,cis-delta13,31-3-oxo-C50:2-[acp] + NADPH <-> a cis,cis-delta13,31-3-hydroxy C50:2-[acp] + NADP(+)  (intracellular)
   Genes: MetaCyc_GHYA_760_MONOMER

207. MNXR64052_i, EC 1.1.1.100
   H(+) + a cis-delta7-3-oxo-C26:1-[acp] + NADPH <-> a cis-delta7-3-hydroxyC26:1-[acp] + NADP(+)  (intracellular)
   Genes: MetaCyc_GHYA_760_MONOMER

208. 2-dehydro-D-gluconate:NADP+ 2-oxidoreductase, EC 1.1.1.274
   H(+) + NADPH + 2,5-didehydro-D-gluconate <-> NADP(+) + 2-dehydro-D-gluconate  (intracellular)
   Genes: MetaCyc_GHYA_364_MONOMER

209. MNXR64073_i, EC 1.1.1.100
   H(+) + a cis,cis-delta9,27-3-oxo-C46:2-[acp] + NADPH <-> a cis,cis-delta9,27-3-hydroxyC46:2-[acp] + NADP(+)  (intracellular)
   Genes: MetaCyc_GHYA_760_MONOMER

210. MNXR64065_i, EC 1.1.1.100
   H(+) + a cis,cis-delta15,27-3-oxo-C46:2-[acp] + NADPH <-> a cis,cis-delta15,27-3-hydroxyC46:2-[acp] + NADP(+)  (intracellular)
   Genes: MetaCyc_GHYA_760_MONOMER

211. MNXR64059_i, EC 1.1.1.100
   H(+) + a cis,cis-delta19,37-3-oxo-C56:2-[acp] + NADPH <-> a cis,cis-delta19,37-3-hydroxy-C56:2-[acp] + NADP(+)  (intracellular)
   Genes: MetaCyc_GHYA_760_MONOMER

212. MNXR64051_i, EC 1.1.1.100
   H(+) + a cis-delta15-3-oxo-C34:1-[acp] + NADPH <-> a cis-delta15-3-hydroxyC34:1-[acp] + NADP(+)  (intracellular)
   Genes: MetaCyc_GHYA_760_MONOMER

213. MNXR64039_i, EC 1.1.1.100
   H(+) + a cis-delta13-3-oxo-C32:1-[acp] + NADPH <-> a cis-delta13-3-hydroxyC32:1-[acp] + NADP(+)  (intracellular)
   Genes: MetaCyc_GHYA_760_MONOMER

214. MNXR23888_i, EC 1.1.1.100
   H(+) + a 3-oxo-petroslinoyl-[acp] + NADPH <-> a (R)-3-hydroxypetroselinoyl-[acp] + NADP(+)  (intracellular)
   Genes: MetaCyc_GHYA_760_MONOMER

215. MNXR23889_i, EC 4.2.1.-
   a petrosel-2-enoyl-[acp] + H2O <-> a (R)-3-hydroxypetroselinoyl-[acp]  (intracellular)

216. MNXR21506_i, EC 1.1.1.100
   H(+) + a 3-oxo-glutaryl-[acp] methyl ester + NADPH <-> a 3R-hydroxyglutaryl-[acp] methyl ester + NADP(+)  (intracellular)
   Genes: MetaCyc_GHYA_760_MONOMER

217. MNXR64079_i, EC 1.1.1.100
   H(+) + a cis,cis-delta17,29-3-oxo-C48:2-[acp] + NADPH <-> a cis,cis-delta17,29-3-hydroxyC48:2-[acp] + NADP(+)  (intracellular)
   Genes: MetaCyc_GHYA_760_MONOMER

218. MNXR64035_i, EC 1.1.1.100
   H(+) + a cis-delta9-3-oxo-C28:1-[acp] + NADPH <-> a cis-delta9-3-hydroxyC28:1-[acp] + NADP(+)  (intracellular)
   Genes: MetaCyc_GHYA_760_MONOMER

219. MNXR64021_i, EC 1.1.1.100
   H(+) + a cis-delta11-3-oxo-C30:1-[acp] + NADPH <-> a cis-delta11-3-hydroxyC30:1-[acp] + NADP(+)  (intracellular)
   Genes: MetaCyc_GHYA_760_MONOMER

220. MNXR23882_i, EC 1.1.1.100
   H(+) + NADPH + a 3-oxo-palmitoyl-[acp] <-> an (R)-3-hydroxypalmitoyl-[acp] + NADP(+)  (intracellular)
   Genes: MetaCyc_GHYA_760_MONOMER

221. MNXR20008_i, EC 4.2.1.59
   H2O + a trans hexadecenoyl-[acp] <-> an (R)-3-hydroxypalmitoyl-[acp]  (intracellular)

222. MNXR64012_i, EC 1.1.1.100
   H(+) + a cis-delta19-3-oxo-C38:1-[acp] + NADPH <-> a cis-delta19-3-hydroxyC38:1-[acp] + NADP(+)  (intracellular)
   Genes: MetaCyc_GHYA_760_MONOMER

223. squalene synthase, EC 2.5.1.21
   H(+) + 2 Farnesyl diphosphate + NADPH <-> 2 diphosphate(3-) + squalene + NADP(+)  (intracellular)
   Genes: MetaCyc_GHYA_2734_MONOMER

224. MNXR64031_i, EC 1.1.1.100
   H(+) + a cis,cis-delta13,25-3-oxo-C44:2-[acp] + NADPH <-> a cis,cis-delta13,25-3-hydroxyC44:2-[acp] + NADP(+)  (intracellular)
   Genes: MetaCyc_GHYA_760_MONOMER

225. MNXR23892_i, EC 1.1.1.100
   H(+) + a 3-oxo-cis-vaccenoyl-[acp] + NADPH <-> a (R)-3-hydroxy-cis-vaccenoyl-[acp] + NADP(+)  (intracellular)
   Genes: MetaCyc_GHYA_760_MONOMER

226. MNXR23893_i, EC 4.2.1.59
   a (R)-3-hydroxy-cis-vaccenoyl-[acp] <-> a cis-vaccen-2-enoyl-[acp] + H2O  (intracellular)

227. MNXR23894_i
   H(+) + a cis-vaccen-2-enoyl-[acp] + NADPH <-> a cis-vaccenoyl-[acp] + NADP(+)  (intracellular)

228. MNXR37890_i, EC 3.1.2.14
   H(+) + cis-vaccenate + holo-[acyl-carrier protein] <-> a cis-vaccenoyl-[acp] + H2O  (intracellular)
   Genes: MetaCyc_GHYA_1914_MONOMER or MetaCyc_GHYA_2445_MONOMER or MetaCyc_GHYA_4016_MONOMER

229. MNXR20965_i, EC 1.1.1.100
   H(+) + a 3-oxo-cis-Δ7-tetradecenoyl-[acp] + NADPH <-> a 3R-hydroxy cis Δ7-tetradecenoyl-[acp] + NADP(+)  (intracellular)
   Genes: MetaCyc_GHYA_760_MONOMER

230. MNXR20966_i, EC 4.2.1.59
   a 3R-hydroxy cis Δ7-tetradecenoyl-[acp] <-> a trans-Δ3-cis-Δ7-tetradecenoyl-[acp] + H2O  (intracellular)

231. MNXR20967_i, EC 1.3.1.10
   H(+) + a trans-Δ3-cis-Δ7-tetradecenoyl-[acp] + NADPH <-> a cis-Δ7-tetradecenoyl-[acp] + NADP(+)  (intracellular)

232. MNXR37316_i, EC 2.3.1.41
   a 3-oxo-cis-Δ9-hexadecenoyl-[acp] + CO(2) + holo-[acyl-carrier protein] <-> a cis-Δ7-tetradecenoyl-[acp] + a malonyl-[acp]  (intracellular)
   Genes: MetaCyc_GHYA_375_MONOMER or MetaCyc_GHYA_756_MONOMER

233. RXN3O-1803
   a palmitoyl-[acp] + a malonyl-[acp] <-> a 3-oxo-stearoyl-[acp] + CO(2) + holo-[acyl-carrier protein]  (intracellular)
   Genes: MetaCyc_GHYA_375_MONOMER or MetaCyc_GHYA_756_MONOMER

234. MNXR63788_i, EC 2.3.1.41
   H(+) + a palmitoyl-[acp] + malonyl-CoA <-> a 3-oxo-stearoyl-[acp] + CoA + CO(2)  (intracellular)
   Genes: MetaCyc_GHYA_880_MONOMER or MetaCyc_GHYA_1611_MONOMER or MetaCyc_GHYA_1889_MONOMER or MetaCyc_GHYA_1902_MONOMER or MetaCyc_GHYA_2398_MONOMER or MetaCyc_GHYA_2440_MONOMER or MetaCyc_GHYA_2444_MONOMER or MetaCyc_GHYA_4001_MONOMER or MetaCyc_GHYA_4002_MONOMER or MetaCyc_GHYA_4003_MONOMER or MetaCyc_GHYA_4004_MONOMER or MetaCyc_GHYA_4005_MONOMER or MetaCyc_GHYA_4006_MONOMER or MetaCyc_GHYA_4007_MONOMER or MetaCyc_GHYA_4008_MONOMER or MetaCyc_GHYA_4009_MONOMER or MetaCyc_GHYA_4972_MONOMER or MetaCyc_GHYA_375_MONOMER or MetaCyc_GHYA_756_MONOMER

235. MNXR23932_i, EC 1.1.1.100
   H(+) + a 3-oxo-stearoyl-[acp] + NADPH <-> a (R)-3-hydroxystearoyl-[acp] + NADP(+)  (intracellular)

236. MNXR23933_i, EC 4.2.1.59
   a trans-octadec-2-enoyl-[acp] + H2O <-> a (R)-3-hydroxystearoyl-[acp]  (intracellular)

237. MNXR64091_i, EC 1.1.1.100
   H(+) + a cis,cis-delta19,31-3-oxo-C50:2-[acp] + NADPH <-> a cis,cis-delta19,31-3-hydroxyC50:2-[acp] + NADP(+)  (intracellular)
   Genes: MetaCyc_GHYA_760_MONOMER

238. MNXR64085_i, EC 1.1.1.100
   H(+) + a cis,cis-delta11,29-3-oxo-C48:2-[acp] + NADPH <-> a cis,cis-delta11,29-3-hydroxy C48:2-[acp] + NADP(+)  (intracellular)
   Genes: MetaCyc_GHYA_760_MONOMER

239. MNXR64074_i, EC 1.1.1.100
   H(+) + a cis,cis-delta21,39-3-oxo-C58:2-[acp] + NADPH <-> a cis,cis-delta21,39-3-hydroxyC58:2-[acp] + NADP(+)  (intracellular)
   Genes: MetaCyc_GHYA_760_MONOMER

240. MNXR64040_i, EC 1.1.1.100
   H(+) + a cis,cis-delta7,19-3-oxo-C38:2-[acp] + NADPH <-> a cis,cis-delta7,19-3-hydroxyC38:2-[acp] + NADP(+)  (intracellular)
   Genes: MetaCyc_GHYA_760_MONOMER

241. MNXR21510_i, EC 1.1.1.100
   H(+) + a 3-oxo-pimelyl-[acp] methyl ester + NADPH <-> a 3R-hydroxypimelyl-[acp] methyl ester + NADP(+)  (intracellular)
   Genes: MetaCyc_GHYA_760_MONOMER

242. MNXR19616_i, EC 1.1.1.100
   H(+) + NADPH + a 3-oxoacyl-[acp] <-> NADP(+) + a (3R)-3-hydroxyacyl-[acyl-carrier protein]  (intracellular)
   Genes: MetaCyc_GHYA_760_MONOMER

243. MNXR19611_i, EC 4.2.1.59
   H2O + a trans-2-enoyl-[acyl-carrier protein] <-> a (3R)-3-hydroxyacyl-[acyl-carrier protein]  (intracellular)
   Genes: MetaCyc_GHYA_2372_MONOMER

244. MNXR64024_i, EC 1.1.1.100
   H(+) + a cis,cis-delta5,23-3-oxo-C42:2-[acp] + NADPH <-> a cis,cis-delta5,23-3-hydroxyC42:2-[acp] + NADP(+)  (intracellular)
   Genes: MetaCyc_GHYA_760_MONOMER

245. MNXR64017_i, EC 1.1.1.100
   H(+) + a cis,cis-delta15,33-3-oxo-C52:2-[acp] + NADPH <-> a cis,cis-delta15,33-3-hydroxy C52:2-[acp] + NADP(+)  (intracellular)
   Genes: MetaCyc_GHYA_760_MONOMER

246. MNXR64080_i, EC 1.1.1.100
   H(+) + a cis-delta5-3-oxo-C24:1-[acp] + NADPH <-> a cis-delta5-3-hydroxyC24:1-[acp] + NADP(+)  (intracellular)